S-adenosyl-L-methionine biosynthesis in Acanthosepion pharaonis

Class: Amino-acid biosynthesis. Proteins placed by automatic annotation (unreviewed entries).

Sub-pathway: S-adenosyl-L-methionine from L-methionine
Step 1 of 1: methionine adenosyltransferase (EC 2.5.1.6). Genes: SPHA_42954 (A0A812CT35)
  L-methionine + ATP + H2O = S-adenosyl-L-methionine + phosphate + diphosphate [RHEA:21080]

Not placed at a step:
Other members. Genes: SPHA_16492 (A0A812BB32), SPHA_54798 (A0A812DJG9), SPHA_58375 (A0A812DL58)
